# Ppard
Organism: Mus musculus (translated from human by orthology)
Evidence: text mining, prediction, high-throughput screens or automatic expansion of pathway diagrams; not curated as such by hand
Identifier: P35396
Protein name: Peroxisome proliferator-activated receptor delta

Text-mined or predicted regulation:
Cebpa (CCAAT/enhancer-binding protein alpha) represses transcription of Ppard [GEREDB, PAZAR, DoRothEA confidence D; PMID 16166081]
Vdr (Vitamin D3 receptor) induces transcription of Ppard [GEREDB; PMID 15890193]
Transcription factors without a cited paper, each regulates transcription of Ppard: E2f1, Egr1, Foxa1, Gata2, Gata3, Hnf4a, Mitf, Stat1, Tal1, Tfap2c [PAZAR, DoRothEA confidence D]; Irf9 [ReMap, DoRothEA confidence D]; Rad21 [ENCODE-proximal]; Spi1 [HOCOMOCO, JASPAR, PAZAR, DoRothEA confidence C]